Lysine degradation - Staphylococcus muscae
KEGG pathway smus00310
Organism: Staphylococcus muscae (Prokaryotes > Bacteria > Bacilli > Staphylococcus)
The steps and any description are KEGG's general ones. This genome's genes are matched to them by orthology.
Only part of this genome's gene assignments is listed here.
Class: Metabolism > Amino acid metabolism

## Reactions
  Acetoacetyl-CoA => Acetyl-CoA. 2 Acetyl-CoA <=> CoA + Acetoacetyl-CoA (R00238, EC 2.3.1.9). Catalysed by acetyl-CoA C-acetyltransferase: C7J88_08360.
  [Dihydrolipoyllysine-residue succinyltransferase] S-glutaryldihydrolipoyllysine => Glutaryl-CoA. Glutaryl-CoA + Enzyme N6-(dihydrolipoyl)lysine <=> CoA + [Dihydrolipoyllysine-residue succinyltransferase] S-glutaryldihydrolipoyllysine (R02571, EC 2.3.1.61). Catalysed by 2-oxoglutarate dehydrogenase E2 component (dihydrolipoamide succinyltransferase): sucB (C7J88_02855).
  Enzyme N6-(dihydrolipoyl)lysine => Enzyme N6-(lipoyl)lysine. Enzyme N6-(dihydrolipoyl)lysine + NAD+ <=> Enzyme N6-(lipoyl)lysine + NADH + H+ (R07618, EC 1.8.1.4). Catalysed by dihydrolipoyl dehydrogenase: lpdA (C7J88_00340), lpdA (C7J88_02420).
  D-Lysine <=> 6-Amino-2-oxohexanoate. D-Lysine + 2-Oxo acid <=> 6-Amino-2-oxohexanoate + D-Amino acid (R02851, EC 2.6.1.21). Catalysed by D-alanine transaminase: dat (C7J88_03415).
  4-Trimethylammoniobutanal => 4-Trimethylammoniobutanoate. 4-Trimethylammoniobutanal + NAD+ + H2O <=> 4-Trimethylammoniobutanoate + NADH + H+ (R03283, EC 1.2.1.3). Catalysed by aldehyde dehydrogenase (NAD+): C7J88_04870, C7J88_04875.
